# Toll-like receptor signaling pathway - Polypterus senegalus (gray bichir)
KEGG pathway psex04620
Organism: Polypterus senegalus (gray bichir) (Eukaryotes > Animals > Fishes > other Actinopterygii)
Genes are placed on KEGG's reference pathway by orthology. The organism may not use every step.
Class: Organismal Systems > Immune system

Interactions and regulation (reference wiring, genes placed by orthology):
  Key: -> activation, -| inhibition, => induced expression, =| repressed expression, --- binding, -+- dissociation, ..> indirect effect, -/- lost interaction, ... state change.
  tlr18 -> 120542171 [RAC1]; the complex of myd88 + tollip
  120542171 [RAC1] -> pik3cd group (pik3cd, pik3cb, pik3ca, pik3r3b, pik3r1, pik3r2, 120525111 [PIK3CA_B_D])
  pik3cd group -> akt3a/akt2 (indirect effect)
  akt3a/akt2 -> 120532824 [NFKB1]/120539260 [RELA] (indirect effect)
  120532824 [NFKB1]/120539260 [RELA] => 120532772 [IL12B]; 120532197 [IL8] group (120532197 [IL8], 120532198 [IL8], 120532199 [IL8], 120532203 [IL8], 120532909 [IL8]); 120526840 [CCL3]/120535001 [CCL3]
  120527648 [TLR6] group (120527648 [TLR6], 120527649 [TLR6], 120527651 [TLR6], 120533736 [TLR6], 120533737 [TLR6]) --- tlr18
  myd88 -> fadd; irak4
  fadd -> 120531926 [CASP8]
  irak4 -> traf6
  traf6 -> map3k7; irf5
  map3k7 -> ikbkb; map2k6; map2k7/120517075 [MAP2K4] (phosphorylation)
  ikbkb phosphorylates nfkbiab
  nfkbiab -| 120532824 [NFKB1]/120539260 [RELA]
  map2k7/120517075 [MAP2K4] phosphorylates mapk10/120542011 [JNK]
  mapk10/120542011 [JNK] phosphorylates fosab group (fosab, jun, june, 120518863 [FOS])
  fosab group => 120532772 [IL12B]; 120532197 [IL8] group; 120526840 [CCL3]/120535001 [CCL3]
  map2k6 phosphorylates mapk14b group (mapk14b, mapk13, mapk11, mapk12a, zgc:171775)
  mapk14b group -> fosab group
  irf5 => 120532772 [IL12B]; 120532197 [IL8] group; 120526840 [CCL3]/120535001 [CCL3]
  myd88 -> traf6
  tab1 --- tab2; map3k7
  the complex of ikbkb + chuk + ikbkg -> 120532824 [NFKB1]
  the complex of traf6 + ripk1l -> map3k7
  ripk1l -| traf6
  map3k8 -| 120532824 [NFKB1]
  map3k8 phosphorylates map2k1/map2k2a
  map2k1/map2k2a phosphorylates mapk3/mapk1
  mapk3/mapk1 -> fosab group
  tlr7/120522876 [TLR8]/120522877 [TLR8] --- myd88
  traf3 -> the complex of tbk1 + ikbke
  the complex of tbk1 + ikbke -> irf7 (phosphorylation)
  irak4 --- traf6
  traf6 -> irf7 (phosphorylation)
  chuk phosphorylates irf7
  jak1 -> the complex of irf9 + stat2 + 120522445 [STAT1]
  tyk2 -> the complex of irf9 + stat2 + 120522445 [STAT1]

Genes:
  120525111: phosphatidylinositol-4,5-bisphosphate 3-kinase catalytic subunit alpha/beta/delta [K00922; EC 2.7.1.153]
  pik3cd (120530839): phosphatidylinositol 4,5-bisphosphate 3-kinase catalytic subunit delta isoform [K00922; EC 2.7.1.153]
  pik3cb (120530887): phosphatidylinositol 4,5-bisphosphate 3-kinase catalytic subunit beta isoform [K00922; EC 2.7.1.153]
  pik3ca (120532592): phosphatidylinositol 4,5-bisphosphate 3-kinase catalytic subunit alpha isoform [K00922; EC 2.7.1.153]
  120527418: cathepsin K [K01371; EC 3.4.22.38]
  fadd (120526028): FAS-associated death domain protein [K02373]
  120532824: nuclear factor NF-kappa-B p105 subunit-like [K02580]
  pik3r3b (120514216): phosphoinositide-3-kinase, regulatory subunit 3b (gamma) isoform X1 [K02649]
  pik3r1 (120532558): phosphatidylinositol 3-kinase regulatory subunit alpha isoform X1 [K02649]
  pik3r2 (120537570): phosphatidylinositol 3-kinase regulatory subunit beta [K02649]
  ripk1l (120529549): receptor-interacting serine/threonine-protein kinase 1 [K02861; EC 2.7.11.1]
  traf3 (120518283): TNF receptor-associated factor 3 [K03174]
  traf6 (120523208): TNF receptor-associated factor 6 [K03175; EC 2.3.2.27]
  map2k1 (120541670): dual specificity mitogen-activated protein kinase kinase 1 [K04368; EC 2.7.12.2]
  map2k2a (120537759): dual specificity mitogen-activated protein kinase kinase 2a [K04369; EC 2.7.12.2]
  mapk3 (120536571): mitogen-activated protein kinase 3 [K04371; EC 2.7.11.24]
  mapk1 (120540631): mitogen-activated protein kinase 1 [K04371; EC 2.7.11.24]
  fosab (120518579): v-fos FBJ murine osteosarcoma viral oncogene homolog Ab [K04379]
  120518863: proto-oncogene c-Fos-like [K04379]
  120542171: Ras-related C3 botulinum toxin substrate 1 [K04392]
  120531926: caspase 8 [K04398; EC 3.4.22.61]
  tab1 (120536791): TAK1-binding protein 1 [K04403]
  tab2 (120525344): TAK1-binding protein 2 [K04404]
  map3k8 (120529757): mitogen-activated protein kinase kinase kinase 8 [K04415; EC 2.7.11.25]
  map3k7 (120525571): mitogen-activated protein kinase kinase kinase 7 isoform X1 [K04427; EC 2.7.11.25]
  120517075: dual specificity mitogen-activated protein kinase kinase 4 isoform X1 [K04430; EC 2.7.12.2]
  map2k7 (120540006): dual specificity mitogen-activated protein kinase kinase 7 isoform X1 [K04431; EC 2.7.12.2]
  map2k6 (120543271): dual specificity mitogen-activated protein kinase kinase 6 isoform X1 [K04432; EC 2.7.12.2]
  mapk10 (120527417): mitogen-activated protein kinase 10 isoform X1 [K04440; EC 2.7.11.24]
  120542011: mitogen-activated protein kinase 8/9/10 (c-Jun N-terminal kinase) [K04440; EC 2.7.11.24]
  mapk14b (120526229): mitogen-activated protein kinase 14B isoform X1 [K04441; EC 2.7.11.24]
  mapk13 (120526230): mitogen-activated protein kinase 13 [K04441; EC 2.7.11.24]
  mapk11 (120539589): mitogen-activated protein kinase 11 isoform X1 [K04441; EC 2.7.11.24]
  mapk12a (120539590): mitogen-activated protein kinase 12 [K04441; EC 2.7.11.24]
  zgc:171775 (120540369): STKc_p38 domain-containing protein [K04441; EC 2.7.11.24]
  jun (120514504): LOW QUALITY PROTEIN: transcription factor AP-1 [K04448]
  june (120533062): junE proto-oncogene, AP-1 transcription factor subunit [K04448]
  akt3a (120516788): RAC-gamma serine/threonine-protein kinase [K04456; EC 2.7.11.1]
  akt2 (120538705): RAC-beta serine/threonine-protein kinase isoform X1 [K04456; EC 2.7.11.1]
  chuk (120541713): inhibitor of nuclear factor kappa-B kinase subunit alpha [K04467; EC 2.7.11.10]
  irf9 (120525418): interferon regulatory factor 9 [K04693]
  myd88 (120529597): myeloid differentiation primary response protein MyD88 [K04729]
  irak4 (120533850): interleukin-1 receptor-associated kinase 4 [K04733; EC 2.7.11.1]
  nfkbiab (120518549): nuclear factor of kappa light polypeptide gene enhancer in B-cells inhibitor, alpha b [K04734]
  120539260: putative transcription factor p65 homolog [K04735]
  tlr3 (120527498): toll-like receptor 3 [K05401]
  tollip (120529432): toll-interacting protein [K05402]
  tlr7 (120522878): toll-like receptor 7 [K05404]
  120526840: C-C motif chemokine 3-like [K05408]
  120535001: C-C motif chemokine 3-like [K05408]
  tbk1 (120539645): serine/threonine-protein kinase TBK1 isoform X1 [K05410; EC 2.7.11.10]
  120532772: interleukin-12 subunit beta-like [K05425]
  ikbkb (120538805): inhibitor of nuclear factor kappa-B kinase subunit beta [K07209; EC 2.7.11.10]
  ikbkg (120543156): inhibitor of nuclear factor kappa-B kinase subunit gamma [K07210]
  ikbke (120526152): inhibitor of nuclear factor kappa-B kinase subunit epsilon [K07211; EC 2.7.11.10]
  irf5 (120534124): interferon regulatory factor 5 [K09446]
  irf7 (120523300): interferon regulatory factor 7 [K09447]
  120532197: interleukin-8-like [K10030]
  120532198: interleukin-8-like [K10030]
  120532199: interleukin-8-like [K10030]
  120532203: interleukin-8-like [K10030]
  120532909: interleukin-8-like [K10030]
  tlr18 (120527440): toll-like receptor 18 [K10159]
  120527648: toll-like receptor 6 isoform X1 [K10169]
  120527649: toll-like receptor 6 isoform X1 [K10169]
  120527651: toll-like receptor 6 [K10169]
  120533736: toll-like receptor 6 [K10169]
  120533737: toll-like receptor 1 isoform X1 [K10169]
  120522876: toll-like receptor 8 [K10170]
  120522877: toll-like receptor 8 [K10170]
  jak1 (120515193): Janus kinase 1 [K11217; EC 2.7.10.2]
  tyk2 (120541375): non-receptor tyrosine-protein kinase TYK2 [K11219; EC 2.7.10.2]
  120522445: signal transducer and activator of transcription 1-alpha\/beta-like [K11220]
  stat2 (120524824): signal transducer and activator of transcription 2 [K11221]
